A KEGG organism pathway
Organism: Sulfurimonas lithotrophica (Prokaryotes > Bacteria > Campylobacterota > Sulfurimonas)
Derived from the reference map by orthology, which does not show that the pathway is active here.

Genes
FJR48_06720: enoyl-ACP reductase [K00076; EC 1.1.1.159]

Name of this pathway: Secondary bile acid biosynthesis - Sulfurimonas lithotrophica
KEGG pathway sulg00121
Class: Metabolism > Lipid metabolism

The secondary bile acids are derived from the primary bile acids by the enzymatic action of intestinal bacteria through the process of deconjugation and dehydroxylation. The secondary bile acids in humans include deoxycholic acid and lithocholic acid, formed from the 7alpha-dehydroxylation of cholic acid and chenodeoxycholic acid, respectively.
